# Styrene degradation - Pandoraea thiooxydans
KEGG pathway ptx00643
Organism: Pandoraea thiooxydans (Prokaryotes > Bacteria > Betaproteobacteria > Pandoraea)
Derived from the reference map by orthology, which does not show that the pathway is active here.
Class: Metabolism > Xenobiotics biodegradation and metabolism

[Reactions]
  Homogentisate => 4-Maleylacetoacetate. Homogentisate + Oxygen <=> 4-Maleylacetoacetate (R02519, EC 1.13.11.5). Catalysed by homogentisate 1,2-dioxygenase: ABW99_02870.
  4-Maleylacetoacetate <=> 4-Fumarylacetoacetate (R03181, EC 5.2.1.2). Catalysed by maleylacetoacetate isomerase: ABW99_14420.
  4-Fumarylacetoacetate => Fumarate + Acetoacetate. Acetoacetate + Fumarate <=> 4-Fumarylacetoacetate + H2O (R01364, EC 3.7.1.2). Catalysed by fumarylacetoacetase: ABW99_02865; fumarylacetoacetate (FAA) hydrolase: ABW99_14770.
  Acrylic acid => Propenoyl-CoA. Acetyl-CoA + Acrylic acid <=> Acetate + Propenoyl-CoA (R05509, EC 2.8.3.12). Catalysed by glutaconate CoA-transferase, subunit A: ABW99_05905; glutaconate CoA-transferase, subunit B: ABW99_05910.
  Acrylonitrile => Acrylamide. Acrylamide <=> Acrylonitrile + H2O (R05379, EC 4.2.1.84). Catalysed by nitrile hydratase subunit alpha: ABW99_04530; nitrile hydratase subunit beta: ABW99_04535.
  Acrylamide => Acrylic acid. Acrylic acid + Ammonia <=> Acrylamide + H2O (R05551, EC 3.5.1.4). Catalysed by amidase: ABW99_05130, ABW99_15480, ABW99_20350.
  3-Vinylcatechol => 2-Hydroxy-6-oxoocta-2,4,7-trienoate. 3-Vinylcatechol + Oxygen <=> 2-Hydroxy-6-oxoocta-2,4,7-trienoate (R05404, EC 1.13.11.2). Catalysed by catechol 2,3-dioxygenase: ABW99_20630.
  Phenylacetaldehyde => Phenylacetic acid. Phenylacetaldehyde + NAD+ + H2O <=> Phenylacetic acid + NADH + H+ (R02536, EC 1.2.1.39). Catalysed by phenylacetaldehyde dehydrogenase: ABW99_20690.
  Phenylacetonitrile => 2-Phenylacetamide. Phenylacetonitrile + H2O <=> 2-Phenylacetamide (R07854, EC 4.2.1.84). Catalysed by nitrile hydratase subunit alpha: ABW99_04530; nitrile hydratase subunit beta: ABW99_04535.
  2-Phenylacetamide => Phenylacetic acid. 2-Phenylacetamide + H2O <=> Phenylacetic acid + Ammonia (R02540, EC 3.5.1.4). Catalysed by amidase: ABW99_05130, ABW99_15480, ABW99_20350.
